A KEGG organism pathway
Organism: Pezoporus occidentalis (night parrot) (Eukaryotes > Animals > Birds > Psittaciformes)
Derived from the reference map by orthology, which does not show that the pathway is active here.
Only part of this genome's gene assignments is listed here.

Genes
* CFTR (134159085): cystic fibrosis transmembrane conductance regulator [K05031; EC 5.6.1.6]
* ABCC8 (134158686): ATP-binding cassette subfamily C (CFTR/MRP) member 8 [K05032]
* ABCA1 (134159146): ATP-binding cassette, subfamily A (ABC1), member 1 [K05641]
* ABCA3 (134160217): ATP-binding cassette, subfamily A (ABC1), member 3 [K05643]
* ABCA4 (134169739): ATP-binding cassette, subfamily A (ABC1), member 4 [K05644]
* ABCB1 (134166215): ATP-binding cassette, subfamily B (MDR/TAP), member 1 [K05658; EC 7.6.2.2]
* ABCB6 (134167590): ATP-binding cassette, subfamily B (MDR/TAP), member 6 [K05661]
* ABCB7 (134174780): ATP-binding cassette, subfamily B (MDR/TAP), member 7 [K05662]
* 134172207: ATP-binding cassette, subfamily C (CFTR/MRP), member 1 [K05665; EC 7.6.2.3]
* ABCC3 (134166160): ATP-binding cassette, subfamily C (CFTR/MRP), member 3 [K05667]
* ABCC5 (134167357): ATP-binding cassette, subfamily C (CFTR/MRP), member 5 [K05668]
* 134165384: ATP-binding cassette, subfamily C (CFTR/MRP), member 13 [K05670]
* ABCC4 (134166704): ATP-binding cassette, subfamily C (CFTR/MRP), member 4 [K05673]
* ABCC10 (134169222): ATP-binding cassette, subfamily C (CFTR/MRP), member 10 [K05674]
* ABCD2 (134173866): ATP-binding cassette, subfamily D (ALD), member 2 [K05676; EC 7.6.2.4]
* ABCD3 (134169741): ATP-binding cassette, subfamily D (ALD), member 3 [K05677; EC 7.6.2.4]
* ABCD4 (134166304): ATP-binding cassette, subfamily D (ALD), member 4 [K05678; EC 7.6.2.8]
* ABCG1 (134155407): ATP-binding cassette, subfamily G (WHITE), member 1 [K05679]
* ABCG4 (134158610): ATP-binding cassette, subfamily G (WHITE), member 4 [K05680]

The pathway described above: ABC transporters - Pezoporus occidentalis (night parrot)
KEGG pathway pocc02010
Class: Environmental Information Processing > Membrane transport
